Lipopolysaccharide biosynthesis - Solitalea lacus
KEGG pathway slas00540
Organism: Solitalea lacus (Prokaryotes > Bacteria > Bacteroidota > Solitalea)
The steps and any description are KEGG's general ones. This genome's genes are matched to them by orthology.
Class: Metabolism > Glycan biosynthesis and metabolism

KDO2-lipid A biosynthesis, Raetz pathway, LpxL-LpxM type (module M00060, partly present)
1) UDP-N-acetyl-alpha-D-glucosamine => UDP-3-O-(3-hydroxytetradecanoyl)-N-acetylglucosamine. (3R)-3-Hydroxytetradecanoyl-[acyl-carrier protein] + UDP-N-acetyl-alpha-D-glucosamine <=> Acyl-carrier protein + UDP-3-O-(3-hydroxytetradecanoyl)-N-acetylglucosamine (R04567, EC 2.3.1.129). Catalysed by UDP-N-acetylglucosamine acyltransferase: lpxA (L2B55_02440).
2) UDP-3-O-(3-hydroxytetradecanoyl)-N-acetylglucosamine => UDP-3-O-(3-hydroxytetradecanoyl)-D-glucosamine. UDP-3-O-(3-hydroxytetradecanoyl)-N-acetylglucosamine + H2O <=> UDP-3-O-(3-hydroxytetradecanoyl)-D-glucosamine + Acetate (R04587, EC 3.5.1.108). Catalysed by UDP-3-O-[3-hydroxymyristoyl] N-acetylglucosamine deacetylase / 3-hydroxyacyl-[acyl-carrier-protein] dehydratase: L2B55_02435.
3) UDP-3-O-(3-hydroxytetradecanoyl)-D-glucosamine => UDP-2,3-bis(3-hydroxytetradecanoyl)glucosamine. UDP-3-O-(3-hydroxytetradecanoyl)-D-glucosamine + (3R)-3-Hydroxytetradecanoyl-[acyl-carrier protein] <=> UDP-2,3-bis(3-hydroxytetradecanoyl)glucosamine + Acyl-carrier protein (R04550, EC 2.3.1.191). Catalysed by UDP-3-O-[3-hydroxymyristoyl] glucosamine N-acyltransferase: lpxD (L2B55_02430).
4) UDP-2,3-bis(3-hydroxytetradecanoyl)glucosamine => Lipid X. UDP-2,3-bis(3-hydroxytetradecanoyl)glucosamine + H2O <=> UMP + Lipid X (R04549, EC 3.6.1.54). Catalysed by UDP-2,3-diacylglucosamine hydrolase: L2B55_01710.
5) UDP-2,3-bis(3-hydroxytetradecanoyl)glucosamine + Lipid X => Lipid A disaccharide. UDP-2,3-bis(3-hydroxytetradecanoyl)glucosamine + Lipid X <=> UDP + Lipid A disaccharide (R04606, EC 2.4.1.182). Catalysed by lipid-A-disaccharide synthase: lpxB (L2B55_15745).
6) Lipid A disaccharide => 2,3,2'3'-Tetrakis(3-hydroxytetradecanoyl)-D-glucosaminyl-1,6-beta-D-glucosamine 1,4'-bisphosphate. ATP + Lipid A disaccharide <=> ADP + 2,3,2'3'-Tetrakis(3-hydroxytetradecanoyl)-D-glucosaminyl-1,6-beta-D-glucosamine 1,4'-bisphosphate (R04657, EC 2.7.1.130). Catalysed by tetraacyldisaccharide 4'-kinase: lpxK (L2B55_16185).
7) 2,3,2'3'-Tetrakis(3-hydroxytetradecanoyl)-D-glucosaminyl-1,6-beta-D-glucosamine 1,4'-bisphosphate => 3-Deoxy-D-manno-octulosonyl-lipid IV(A). 2,3,2'3'-Tetrakis(3-hydroxytetradecanoyl)-D-glucosaminyl-1,6-beta-D-glucosamine 1,4'-bisphosphate + CMP-3-deoxy-D-manno-octulosonate <=> 3-Deoxy-D-manno-octulosonyl-lipid IV(A) + CMP (R04658, EC 2.4.99.12). Catalysed by 3-deoxy-D-manno-octulosonic-acid transferase: L2B55_04410.
8) 3-Deoxy-D-manno-octulosonyl-lipid IV(A) => KDO2-lipid IVA. 3-Deoxy-D-manno-octulosonyl-lipid IV(A) + CMP-3-deoxy-D-manno-octulosonate <=> KDO2-lipid IVA + CMP (R05074, EC 2.4.99.13). Catalysed by 3-deoxy-D-manno-octulosonic-acid transferase: L2B55_04410.
9) KDO2-lipid IVA => Lauroyl-KDO2-lipid IV(A). Dodecanoyl-[acyl-carrier protein] + KDO2-lipid IVA <=> Lauroyl-KDO2-lipid IV(A) + Acyl-carrier protein (R05146, EC 2.3.1.241). Catalysed by Kdo2-lipid IVA lauroyltransferase/acyltransferase: L2B55_12330.
10) Lauroyl-KDO2-lipid IV(A) => KDO2-lipid A. Reaction R05075. No gene is listed for this step.

Further reactions
- 4'-Dephosphorylated 1-PEtN-KDO-lipid A => H. pylori KDO-lipid A. 4'-Dephosphorylated 1-PEtN-KDO-lipid A + H2O <=> H. pylori KDO-lipid A + (R)-3-(Tetradecanoyloxy)hexadecanoic acid (R12204, EC 3.1.1.-). Catalysed by lipid A 3-O-deacylase: L2B55_10280.
- KDO2-lipid A => 3'-O-Deacylated KDO2-lipid A. KDO2-lipid A + H2O <=> 3'-O-Deacylated KDO2-lipid A + (R)-3-(Tetradecanoyloxy)tetradecanoic acid (R12196, EC 3.1.1.-). Catalysed by lipid A 3-O-deacylase: L2B55_10280.
- Octadecanoyl-[acyl-carrier protein] + H. pylori KDO2-lipid IVA <=> Stearoyl-KDO2-lipid IVA + Acyl-carrier protein (R12193, EC 2.3.1.-). Catalysed by Kdo2-lipid IVA lauroyltransferase/acyltransferase: L2B55_12330.
- 3-Deoxy-D-manno-octulosonyl-lipid IV(A) + CMP-3-deoxy-D-manno-octulosonate <=> Di[3-deoxy-D-manno-octulosonyl]-lipid IV(A) + CMP (R06285, EC 2.4.99.13). Catalysed by 3-deoxy-D-manno-octulosonic-acid transferase: L2B55_04410.
